Organism: Winogradskyella thalassocola. Proteins placed by automatic annotation (unreviewed entries).

Sub-pathway: phenylpyruvate from prephenate
Step 1 of 1: prephenate dehydratase (EC 4.2.1.51). Genes: SAMN04489796_11042 (A0A1G8K1V9)
  prephenate + H(+) = 3-phenylpyruvate + CO2 + H2O [RHEA:21648]

Pathway: L-phenylalanine biosynthesis (amino-acid biosynthesis) in Winogradskyella thalassocola.
